L-kynurenine degradation in Piliocolobus tephrosceles

Class: Amino-acid degradation. Proteins placed by automatic annotation (unreviewed entries).

Sub-pathway: kynurenate from L-kynurenine
Step 1 of 2: kynurenine--oxoglutarate transaminase (EC 2.6.1.7); cysteine-S-conjugate beta-lyase (EC 4.4.1.13); kynurenine--glyoxylate transaminase (EC 2.6.1.63). Genes: KYAT3 (A0A8C9LUF6)
  L-kynurenine + 2-oxoglutarate = kynurenate + L-glutamate + H2O [RHEA:65560]
  an S-substituted L-cysteine + H2O = a thiol + pyruvate + NH4(+) [RHEA:18121]
  L-kynurenine + glyoxylate = kynurenate + glycine + H2O [RHEA:65896]
  3-hydroxy-L-kynurenine + glyoxylate = xanthurenate + glycine + H2O [RHEA:65900]
